L-homocysteine biosynthesis in Sphingomonas gilva

Class: Amino-acid biosynthesis. Proteins placed by automatic annotation (unreviewed entries).

Sub-pathway: L-homocysteine from S-adenosyl-L-homocysteine
Step 1 of 1: adenosylhomocysteinase (EC 3.13.2.1). Genes: ahcY (D1610_11985, A0A396RLL8)
  S-adenosyl-L-homocysteine + H2O = L-homocysteine + adenosine [RHEA:21708]
